Organism: Pandoraea captiosa. Proteins placed by automatic annotation (unreviewed entries).

Sub-pathway: D-ribose 5-phosphate from D-ribulose 5-phosphate (non-oxidative stage)
Step 1 of 1: ribose-5-phosphate isomerase (EC 5.3.1.6). Genes: rpiA (PCA31118_03792, A0A5E5ACB3)
  aldehydo-D-ribose 5-phosphate = D-ribulose 5-phosphate [RHEA:14657]

Sub-pathway: D-glyceraldehyde 3-phosphate and beta-D-fructose 6-phosphate from D-ribose 5-phosphate and D-xylulose 5-phosphate (non-oxidative stage)
Step 2 of 3: transaldolase (EC 2.2.1.2). Genes: tal (PCA31118_03791, A0A5E5AC80)
  D-sedoheptulose 7-phosphate + D-glyceraldehyde 3-phosphate = D-erythrose 4-phosphate + beta-D-fructose 6-phosphate [RHEA:17053]

Sub-pathway: D-ribulose 5-phosphate from D-glucose 6-phosphate (oxidative stage)
Step 1 of 3: glucose-6-phosphate dehydrogenase (NADP(+)) (EC 1.1.1.49); glucose-6-phosphate dehydrogenase [NAD(P)(+)] (EC 1.1.1.363). Genes: zwf (PCA31118_03185, A0A5E5A6Y5)
  D-glucose 6-phosphate + NADP(+) = 6-phospho-D-glucono-1,5-lactone + NADPH + H(+) [RHEA:15841]
Step 2 of 3: 6-phosphogluconolactonase (EC 3.1.1.31). Genes: pgl (PCA31118_03186, A0A5E5A6U3)
  6-phospho-D-glucono-1,5-lactone + H2O = 6-phospho-D-gluconate + H(+) [RHEA:12556]

Pathway: pentose phosphate pathway (carbohydrate degradation) in Pandoraea captiosa.
